A KEGG organism pathway
Organism: Spirosoma aureum (Prokaryotes > Bacteria > Bacteroidota > Spirosoma)
Genes are placed on KEGG's reference pathway by orthology. The organism may not use every step.

Reaction sequence 1
1. L-Aspartate => 4-Phospho-L-aspartate. ATP + L-Aspartate <=> ADP + 4-Phospho-L-aspartate (R00480, EC 2.7.2.4). Catalysed by aspartate kinase: G8759_02510, G8759_03265; bifunctional aspartokinase / homoserine dehydrogenase 1: thrA (G8759_06350).
2. 4-Phospho-L-aspartate => L-Aspartate 4-semialdehyde. L-Aspartate 4-semialdehyde + Orthophosphate + NADP+ <=> 4-Phospho-L-aspartate + NADPH + H+ (R02291, EC 1.2.1.11). Catalysed by aspartate-semialdehyde dehydrogenase: G8759_00180.
3. L-Aspartate 4-semialdehyde <=> L-Homoserine. L-Homoserine + NAD+ <=> L-Aspartate 4-semialdehyde + NADH + H+ (R01773, EC 1.1.1.3). Catalysed by bifunctional aspartokinase / homoserine dehydrogenase 1: thrA. Alternatively: L-Homoserine + NADP+ <=> L-Aspartate 4-semialdehyde + NADPH + H+ (R01775, EC 1.1.1.3). Catalysed by bifunctional aspartokinase / homoserine dehydrogenase 1: thrA.
4. L-Homoserine => O-Phospho-L-homoserine. ATP + L-Homoserine <=> ADP + O-Phospho-L-homoserine (R01771, EC 2.7.1.39). Catalysed by homoserine kinase: G8759_05855.
5. O-Phospho-L-homoserine => L-Threonine. O-Phospho-L-homoserine + H2O <=> L-Threonine + Orthophosphate (R01466, EC 4.2.3.1). Catalysed by threonine synthase: thrC (G8759_01830), G8759_20360.

Reaction sequence 2
1. Glycine + Lipoylprotein <=> [Protein]-S8-aminomethyldihydrolipoyllysine + CO2 (R03425, EC 1.4.4.2). Catalysed by glycine cleavage system P protein (glycine dehydrogenase): gcvP (G8759_03670).
2. [Protein]-S8-aminomethyldihydrolipoyllysine + Tetrahydrofolate <=> Dihydrolipoylprotein + 5,10-Methylenetetrahydrofolate + Ammonia (R04125, EC 2.1.2.10). Catalysed by glycine cleavage system T protein (aminomethyltransferase): gcvT (G8759_33535).
3. Dihydrolipoylprotein => Lipoylprotein. Dihydrolipoylprotein + NAD+ <=> Lipoylprotein + NADH + H+ (R03815, EC 1.8.1.4). Catalysed by dihydrolipoyl dehydrogenase: lpdA (G8759_03240), lpdA (G8759_26865).
4. From the substrate of step 2: Glycine + Tetrahydrofolate => Ammonia + 5,10-Methylenetetrahydrofolate. Glycine + Tetrahydrofolate + NAD+ <=> 5,10-Methylenetetrahydrofolate + Ammonia + CO2 + NADH + H+ (R01221, EC 1.4.1.27). Catalysed by glycine cleavage system P protein (glycine dehydrogenase): gcvP; dihydrolipoyl dehydrogenase: lpdA; glycine cleavage system T protein (aminomethyltransferase): gcvT; glycine cleavage system H protein: gcvH (G8759_33180).

Reaction sequence 3
1. L-Serine + L-Homocysteine => L-Cystathionine. L-Serine + L-Homocysteine <=> L-Cystathionine + H2O (R01290, EC 4.2.1.22). Catalysed by cystathionine beta-synthase: G8759_33865.
2. L-Cystathionine <=> L-Cysteine. L-Cystathionine + H2O <=> L-Cysteine + Ammonia + 2-Oxobutanoate (R01001, EC 4.4.1.1). Catalysed by cystathionine gamma-lyase: G8759_02485.

Reaction sequence 4 (genes listed for only part of it)
1. Betaine => N,N-Dimethylglycine. Reaction R13016. No gene is listed for this step.
2. N,N-Dimethylglycine => Sarcosine. Reaction R01564 or R01565 or R13028. No gene is listed for this step.
3. Sarcosine => Glycine. Sarcosine + H2O + Oxygen <=> Glycine + Formaldehyde + Hydrogen peroxide (R00610, EC 1.5.3.1). Catalysed by sarcosine oxidase: solA (G8759_25585).
4. Glycine <=> L-Serine. 5,10-Methylenetetrahydrofolate + Glycine + H2O <=> Tetrahydrofolate + L-Serine (R00945, EC 2.1.2.1). Catalysed by glycine hydroxymethyltransferase: G8759_04775.
5. L-Serine => Pyruvate. L-Serine <=> Pyruvate + Ammonia (R00220, EC 4.3.1.17, 4.3.1.19). Catalysed by L-serine dehydratase: G8759_29220; threonine dehydratase: ilvA (G8759_02650).

Reaction sequence 5 (genes listed for only part of it)
1. 3-Phospho-D-glycerate <=> 3-Phosphonooxypyruvate. 3-Phospho-D-glycerate + NAD+ <=> 3-Phosphonooxypyruvate + NADH + H+ (R01513, EC 1.1.1.95). Catalysed by D-3-phosphoglycerate dehydrogenase / 2-oxoglutarate reductase: G8759_28695, G8759_29680, serA (G8759_12830).
2. 3-Phosphonooxypyruvate <=> O-Phospho-L-serine. O-Phospho-L-serine + 2-Oxoglutarate <=> 3-Phosphonooxypyruvate + L-Glutamate (R04173, EC 2.6.1.52). Catalysed by phosphoserine aminotransferase: G8759_12825, G8759_25535.
3. O-Phospho-L-serine => L-Serine. Reaction R00582. No gene is listed for this step.

Further reactions
L-2,4-Diaminobutanoate => 1,3-Diaminopropane. L-2,4-Diaminobutanoate <=> 1,3-Diaminopropane + CO2 (R07650, EC 4.1.1.86). Catalysed by L-2,4-diaminobutyrate decarboxylase: G8759_11995.
L-Threonine <=> Glycine. L-Threonine <=> Glycine + Acetaldehyde (R00751, EC 4.1.2.48). Catalysed by threonine aldolase: G8759_20390.
Glycine <=> L-2-Amino-3-oxobutanoic acid. Acetyl-CoA + Glycine <=> CoA + L-2-Amino-3-oxobutanoic acid (R00371, EC 2.3.1.29). Catalysed by glycine C-acetyltransferase: G8759_11205, kbl (G8759_17265).
Aminoacetone => Methylglyoxal. Aminoacetone + H2O + Oxygen <=> Methylglyoxal + Ammonia + Hydrogen peroxide (R02529, EC 1.4.3.4). Catalysed by monoamine oxidase: G8759_34365.
Glycine <=> L-Allothreonine. L-Allothreonine <=> Glycine + Acetaldehyde (R06171, EC 4.1.2.48). Catalysed by threonine aldolase: G8759_20390.
L-Threonine => 2-Oxobutanoate. L-Threonine <=> 2-Oxobutanoate + Ammonia (R00996, EC 4.3.1.19). Catalysed by threonine dehydratase: ilvA.
L-Serine => L-Cysteine. L-Serine + Hydrogen sulfide <=> L-Cysteine + H2O (R00891, EC 4.2.1.22). Catalysed by cystathionine beta-synthase: G8759_33865.
L-Serine => Phosphatidylserine. CDP-diacylglycerol + L-Serine <=> CMP + Phosphatidylserine (R01800, EC 2.7.8.8). Catalysed by CDP-diacylglycerol---serine O-phosphatidyltransferase: pssA (G8759_07625).
L-Serine => L-Tryptophan. L-Serine + Indoleglycerol phosphate <=> L-Tryptophan + D-Glyceraldehyde 3-phosphate + H2O (R02722, EC 4.2.1.20). Catalysed by tryptophan synthase alpha chain: G8759_01610; tryptophan synthase beta chain: trpB (G8759_01605); tryptophan synthase beta chain: G8759_24465.
D-Glycerate <=> Hydroxypyruvate. D-Glycerate + NAD+ <=> Hydroxypyruvate + NADH + H+ (R01388, EC 1.1.1.29). Catalysed by glycerate dehydrogenase: G8759_32340.
D-Glycerate => 2-Phospho-D-glycerate. D-Glycerate + ATP <=> 2-Phospho-D-glycerate + ADP (R08572, EC 2.7.1.165). Catalysed by glycerate 2-kinase: G8759_32360.
2-Phospho-D-glycerate <=> 3-Phospho-D-glycerate (R01518, EC 5.4.2.11, 5.4.2.12). Catalysed by 2,3-bisphosphoglycerate-dependent phosphoglycerate mutase: G8759_12350; 2,3-bisphosphoglycerate-independent phosphoglycerate mutase: G8759_26915.

Name of this pathway: Glycine, serine and threonine metabolism - Spirosoma aureum
KEGG pathway spib00260
Class: Metabolism > Amino acid metabolism

Modules complete in this genome
Cysteine biosynthesis, homocysteine + serine => cysteine (M00338)
Threonine biosynthesis, aspartate => homoserine => threonine (M00018)
Glycine cleavage system (M00621)
